One subsystem of EMBL GEMs Staphylococcus massiliensis CCUG 55927, a genome-scale metabolic model of Staphylococcus massiliensis CCUG 55927: 3 reactions and 2 genes.
The model file names no subsystems; reactions are grouped by the subsystem or pathway that their identifiers have in BiGG, VMH, KEGG or MetaCyc, so a group may be only a fragment of its pathway.

1. B-ketoacyl synthetase (octadecanoate), EC 2.3.1.41
   Acetyl-CoA + 23 H+ + 8 Malonyl-CoA + 16 Nicotinamide adenine dinucleotide phosphate - reduced → 8 CO2 + 9 Coenzyme A + 7 H2O + 16 Nicotinamide adenine dinucleotide phosphate + Octadecanoate (n-C18:0)  (cytosol)
   Genes: WP_009383505.1 and WP_009383507.1

2. B-ketoacyl synthetase (n-C18:1)
   Acetyl-CoA + 22 H+ + 8 Malonyl-CoA + 15 Nicotinamide adenine dinucleotide phosphate - reduced → 8 CO2 + 9 Coenzyme A + 7 H2O + 15 Nicotinamide adenine dinucleotide phosphate + Octadecenoate (n-C18:1)  (cytosol)
   Genes: WP_009383505.1 and WP_009383507.1

3. B-ketoacyl synthetase (n-C16:1)
   Acetyl-CoA + 19 H+ + 7 Malonyl-CoA + 13 Nicotinamide adenine dinucleotide phosphate - reduced → 7 CO2 + 8 Coenzyme A + 6 H2O + Hexadecenoate (n-C16:1) + 13 Nicotinamide adenine dinucleotide phosphate  (cytosol)
   Genes: WP_009383505.1 and WP_009383507.1

Subsystem: Fatty acid synthesis